Organism: Nicotiana sylvestris. Proteins placed by automatic annotation (unreviewed entries).

Member: trehalose-phosphatase (EC 3.1.3.12). Genes: LOC104216210 (A0A1U7V8Z7), LOC104225127 (A0A1U7WLQ1), LOC104228374 (A0A1U7WY13), LOC104236439 (A0A1U7XCR6), LOC104240884 (A0A1U7XWV7), LOC104244164 (A0A1U7Y0T8), LOC104244617 (A0A1U7YGM3)
  alpha,alpha-trehalose 6-phosphate + H2O = alpha,alpha-trehalose + phosphate [RHEA:23420]

Pathway: trehalose biosynthesis (glycan biosynthesis) in Nicotiana sylvestris.
